# Aspergillus californicus CBS 123895 v1.0 (Aspcalif1)

Carbohydrate-active enzymes of this genome, by CAZy family (JGI protein ids).
Taxonomy ID: 1810905
Lineage: cellular organisms; Eukaryota; Opisthokonta; Fungi; Dikarya; Ascomycota; saccharomyceta; Pezizomycotina; leotiomyceta; Eurotiomycetes; Eurotiomycetidae; Eurotiales; Aspergillaceae; Aspergillus; Aspergillus subgen. Nidulantes
PMID: 40371420
Glycoside Hydrolases (GH) in 340 proteins; GlycosylTransferases (GT) in 107 proteins; Polysaccharide Lyases (PL) in 24 proteins; Carbohydrate Esterases (CE) in 35 proteins; Auxiliary Activitys (AA) in 71 proteins; Carbohydrate-Binding Modules (CBM) in 78 proteins

GH1 (4): 236322; 266470; 243536; 266261
GH2 (16): 253183; 271324; 231371; 271309; 267511; 272773; 272553; 266983; 246283; 75334; 29145; 237307; 264309; 263196; 253649; 248479
GH3 (34): 269221; 266658; 262450; 229507; 267876; 260954; 270731; 268303; 269821; 258842; 218827; 252876; 231263; 250374; 243669; 246514; 262004; 260337; 270142; 228797; 176570; 127949; 270290; 225657; 267041; 270148; 48756; 256647; 248598; 97904; 267187; 272869; 271561; 249652
GH5 (17): 271876; 99528; 262847; 271215; 244021; 264375; 252707; 249440; 246406; 258410; 252075; 238548; 271639; 46842; 272857; 131300; 144566
GH5+CBM1 (1): 271073
GH6 (1): 261060
GH7 (2): 64641; 263888
GH7+CBM1 (1): 229538
GH10 (2): 133638; 241158
GH10+CBM1 (1): 266285
GH11 (2): 241188; 258302
GH12 (2): 29038; 206449
GH13 (13): 271038; 67266; 35234; 259801; 228403; 235416; 253427; 272777; 268028; 113084; 235423; 267836; 260647
GH13+CBM20 (1): 272416
GH13+GH133 (1): 136895
GH13+GT5 (3): 232288; 214917; 264045
GH15+CBM20 (1): 250618
GH16 (16): 111285; 245789; 260207; 271782; 226641; 272882; 271687; 180845; 269326; 2011; 239649; 222740; 126411; 12576; 226948; 234114
GH17 (5): 71840; 242391; 223290; 234008; 122918
GH18 (12): 265047; 261072; 245568; 179050; 257939; 230470; 88747; 266218; 242151; 263374; 82558; 251875
GH18+CBM18+GH18 (1): 263725
GH20 (2): 95443; 226329
GH25 (1): 270825
GH26 (1): 231847
GH27 (1): 266542
GH27+CBMnc (1): 260557
GH28 (12): 268924; 237433; 246785; 270796; 263460; 261311; 89936; 226568; 260933; 250630; 264284; 262486
GH30 (1): 249204
GH31 (13): 270347; 243807; 246364; 271396; 268022; 260741; 258586; 269099; 269171; 272741; 269422; 224459; 156171
GH32 (5): 250648; 239803; 246215; 270998; 222612
GH32+CBM38 (1): 269527
GH32+CBM38+CBM38+GH32+GH32 (1): 254033
GH32+GH32+CBM38 (1): 272981
GH33 (3): 269707; 264874; 261132
GH35 (6): 220592; 239772; 248179; 261702; 270856; 270587
GH36 (4): 248132; 59417; 258174; 245252
GH37 (1): 226749
GH38 (1): 124084
GH42 (1): 261720
GH43 (14): 271172; 269750; 252896; 217020; 132659; 250052; 263529; 232331; 266771; 269897; 82772; 250201; 254509; 243450
GH43+CBM35 (2): 272118; 255231
GH43+CBM91 (8): 272349; 251286; 260981; 270728; 254466; 247702; 272406; 272347
GH43+CBMnc (2): 253018; 263524
GH45 (1): 201274
GH47 (7): 229314; 235562; 151245; 222271; 272706; 224251; 262740
GH51 (3): 243160; 82674; 192226
GH53 (1): 208861
GH54+CBM42 (1): 271267
GH55 (4): 263731; 256293; 259835; 266328
GH62 (1): 271754
GH63 (1): 250167
GH65+CBMnc (1): 255380
GH67 (1): 272980
GH71 (4): 269096; 271543; 272915; 251647
GH71+CBM24+CBM24 (2): 246696; 268926
GH72 (2): 135538; 68266
GH72+CBM43 (4): 71990; 144046; 224599; 38587
GH74 (1): 223320
GH74+CBM1 (1): 270704
GH75 (3): 188992; 272879; 262453
GH76 (4): 253650; 270274; 136168; 235230
GH78 (11): 270868; 244292; 263455; 270721; 254249; 266648; 271558; 254712; 266968; 271815; 272351
GH79 (1): 253905
GH81 (1): 45105
GH88 (3): 271213; 266582; 269748
GH89 (1): 266761
GH92 (3): 204553; 36109; 247081
GH93 (2): 229267; 163057
GH95 (1): 270042
GH95+GH1 (1): 242992
GH105 (4): 38694; 269962; 218967; 247628
GH114 (2): 75424; 124044
GH115 (2): 268711; 247511
GH125 (1): 232521
GH127 (1): 254252
GH128 (1): 114894
GH131 (1): 261432
GH132 (2): 228826; 251576
GH134 (3): 238056; 246744; 227626
GH135 (4): 226011; 226012; 137765; 227451
GH142 (1): 263103
GH154 (3): 266581; 259647; 234859
GHnc (10): 259172; 264719; 261351; 240524; 234972; 232156; 254102; 218552; 268992; 62724
GHnc+CBM50 (1): 235667
GHnc+GH55 (1): 266708
GT1 (11): 264317; 231662; 245163; 121948; 234865; 45026; 268156; 263231; 237386; 221399; 220444
GT2 (15): 93717; 229958; 249669; 218494; 242524; 267681; 263321; 96669; 240606; 241524; 242072; 247534; 217725; 252913; 256358
GT3 (1): 225943
GT4 (6): 124058; 222643; 267253; 60326; 249402; 258167
GT8 (3): 264563; 81390; 238455
GT15 (3): 203656; 235272; 33912
GT20 (4): 225465; 241630; 271109; 239961
GT21 (1): 243478
GT22 (4): 154504; 258530; 247236; 228528
GT24 (1): 225728
GT31 (3): 7642; 156185; 251136
GT32 (7): 270608; 257985; 254327; 228670; 144550; 263706; 272886
GT33 (1): 205583
GT34 (2): 244566; 248005
GT35 (1): 220486
GT39 (3): 229779; 210964; 117397
GT41 (1): 180267
GT48 (1): 72047
GT50 (1): 241320
GT57 (2): 167879; 187871
GT58 (1): 234421
GT59 (1): 271485
GT61 (2): 241620; 255074
GT62 (3): 246550; 245384; 218561
GT66 (1): 229769
GT69 (4): 228128; 212131; 266612; 247657
GT71 (4): 208130; 6329; 104596; 243696
GT76 (1): 90635
GT90 (2): 180757; 243877
GT90+GT8 (1): 245299
GTnc (12): 254071; 228260; 238447; 238396; 264333; 243061; 221933; 8700; 251485; 239660; 136553; 267375
PL1 (8): 272245; 253900; 226999; 228450; 260957; 230427; 272558; 240387
PL3 (5): 244185; 261572; 243162; 229193; 256672
PL4 (6): 258683; 269857; 267163; 265770; 245753; 231799
PL9 (1): 243166
PL11 (1): 266418
PL20 (1): 18681
PL26 (2): 122933; 247009
CE1 (3): 249798; 253676; 268475
CE4 (5): 268021; 38324; 226838; 223556; 255344
CE5 (6): 271380; 144696; 242443; 163642; 246753; 272601
CE8 (2): 167928; 272021
CE9 (1): 239443
CE12 (2): 268557; 253638
CE15 (1): 254092
CE16 (6): 29548; 251774; 267401; 247710; 265287; 134520
CEnc (6): 244057; 260787; 262981; 219568; 248118; 264439
AA1 (8): 243982; 271931; 64379; 269430; 269986; 271468; 217927; 272475
AA2 (3): 249886; 248860; 253440
AA3 (34): 269940; 267177; 263352; 271772; 262380; 269367; 263593; 254001; 148568; 239525; 254230; 269950; 66761; 272582; 239445; 269189; 268510; 252452; 227895; 257762; 248495; 262744; 272124; 271343; 257751; 265871; 152628; 266623; 253041; 267017; 266108; 252399; 261519; 270287
AA4 (2): 270145; 268147
AA6 (2): 219174; 219606
AA8+AA3 (1): 265413
AA9 (9): 272235; 266425; 271584; 267276; 217734; 243921; 219557; 221937; 126387
AA9+CBM1 (3): 256425; 223195; 218924
AA11 (2): 271042; 105645
AA13 (1): 257783
AA13+CBM20 (1): 272414
AA14 (1): 254047
AA16 (2): 13336; 253899
CBM1+GH5 (1): 270781
CBM1+GH6 (1): 267957
CBM13 (1): 259021
CBM14 (1): 254232
CBM14+CE4 (1): 260740
CBM18+CBM18 (1): 220415
CBM18+CBM18+CBM18+GH18 (1): 272425
CBM18+CBM18+GH18 (4): 258048; 270507; 255358; 256471
CBM18+CE4+CBM18 (1): 255560
CBM18+GH16 (1): 232131
CBM18+GH18 (1): 256576
CBM21 (1): 255605
CBM32+AA5 (1): 266690
CBM48 (2): 247791; 220065
CBM48+GH13 (1): 228484
CBM50 (2): 249450; 233999
CBM50+CBM18+GH18 (1): 253957
CBM50+CBM50 (4): 244778; 262045; 258049; 269132
CBM50+CBM50+CBM18+GH18 (2): 269664; 259105
CBM50+CBM50+CBM50 (2): 105093; 256470
CBM50+CBM50+CBM50+CBM50 (3): 270509; 253954; 32306
CBM50+CBM50+CBM50+CBM50+CBM50 (1): 257753
CBM50+CBM50+GH55 (1): 269287
CBM50+GH55 (1): 249132
CBM87+CE18 (1): 226018
CBM96 (1): 268706
CBMnc+GH78 (1): 271764